# Cell cycle organisation > DNA replication > preinitiation > MCM replicative DNA helicase complex > component MCM4

Organism: Chlamydomonas reinhardtii
Source: MapMan bin assignment (PLAZA 5.0)

Genes assigned to this bin (1):
- CHLRE_07g316850v5 (uncharacterized protein)

Identifier: 13.2.1.2.3
Parent bin: Cell cycle organisation > DNA replication > preinitiation > MCM replicative DNA helicase complex
